One subsystem of EMBL GEMs Saccharospirillum impatiens DSM 12546, a genome-scale metabolic model of Saccharospirillum impatiens DSM 12546: 7 reactions and 10 genes.
The model file names no subsystems; reactions are grouped by the subsystem or pathway that their identifiers have in BiGG, VMH, KEGG or MetaCyc, so a group may be only a fragment of its pathway.

reaction | equation | compartment | EC | gene rule | PMID
Glutaminase | L-Glutamine + H2O → L-Glutamate + Ammonium | periplasm | 6.3.5.5 | WP_028669658.1 | -
Glutamine synthetase | ATP + L-Glutamate + Ammonium → ADP + L-Glutamine + H+ + Phosphate | cytosol | 6.3.1.2 | WP_028669331.1 or WP_028671320.1 | -
Glutaminase | L-Glutamine + H2O → L-Glutamate + Ammonium | cytosol | 6.3.5.5 | WP_028672405.1 or WP_084649236.1 | -
Glutamate Decarboxylase | L-Glutamate + H+ → 4-Aminobutanoate + CO2 | cytosol | 4.1.1.15 | WP_028671767.1 | -
Glutamate dehydrogenase  NAD | L-Glutamate + H2O + NAD+ → 2-Oxoglutarate + H+ + NADH + Ammonium | cytosol | 1.4.1.4 | WP_028669978.1 | -
Glutamate dehydrogenase (NADP) | L-Glutamate + H2O + NADP+ ⇌ 2-Oxoglutarate + H+ + NADPH + Ammonium | cytosol | 1.4.1.4 | WP_028671108.1 | -
Glutamate synthase (NADPH) | 2-Oxoglutarate + L-Glutamine + H+ + NADPH → 2 L-Glutamate + NADP+ | cytosol | 1.4.1.13 | WP_028671151.1 and WP_051207835.1 | -

Subsystem: Glutamate metabolism